Organism: Emergencia timonensis. Proteins placed by automatic annotation (unreviewed entries).

Sub-pathway: alpha-ribazole from 5,6-dimethylbenzimidazole
Step 1 of 2: nicotinate-nucleotide--dimethylbenzimidazole phosphoribosyltransferase (EC 2.4.2.21). Genes: cobT (DW099_17865, A0A415DV02)
  5,6-dimethylbenzimidazole + nicotinate beta-D-ribonucleotide = alpha-ribazole 5'-phosphate + nicotinate + H(+) [RHEA:11196]

Pathway: alpha-ribazole biosynthesis (nucleoside biosynthesis) in Emergencia timonensis.
